Organism: Microbacterium saccharophilum. Proteins placed by automatic annotation (unreviewed entries).

Member: assimilatory sulfite reductase (ferredoxin) (EC 1.8.7.1). Genes: nirB (FVP74_07275, A0A5C8I8Y4)
  hydrogen sulfide + 6 oxidized [2Fe-2S]-[ferredoxin] + 3 H2O = sulfite + 6 reduced [2Fe-2S]-[ferredoxin] + 7 H(+) [RHEA:23132]

Pathway: nitrate reduction (assimilation) (nitrogen metabolism) in Microbacterium saccharophilum.
